Tricarboxylic acid cycle in Pseudomonas segetis

Class: Carbohydrate metabolism. Proteins placed by automatic annotation (unreviewed entries).

Sub-pathway: succinate from succinyl-CoA (ligase route)
Step 1 of 1: succinate--CoA ligase (ADP-forming) (EC 6.2.1.5); succinate--CoA ligase (GDP-forming) (EC 6.2.1.4). Genes: sucD (SAMN05216255_4059, A0A239IWE9), sucC (SAMN05216255_4060, A0A239IZX5)
  succinate + ATP + CoA = succinyl-CoA + ADP + phosphate [RHEA:17661]
  GTP + succinate + CoA = succinyl-CoA + GDP + phosphate [RHEA:22120]

Sub-pathway: fumarate from succinate (eukaryal route)
Step 1 of 1: succinate dehydrogenase (EC 1.3.5.1). Genes: SAMN05216255_4067 (A0A239J0A1)
  a quinone + succinate = fumarate + a quinol [RHEA:40523]

Sub-pathway: (S)-malate from fumarate
Step 1 of 1: fumarate hydratase (EC 4.2.1.2). Genes: fumC (SAMN05216255_0939, A0A239A6F3)
  (S)-malate = fumarate + H2O [RHEA:12460]

Sub-pathway: oxaloacetate from (S)-malate (quinone route)
Step 1 of 1: malate dehydrogenase (quinone) (EC 1.1.5.4). Genes: mqo (SAMN05216255_1849, A0A239CSY1)
  (S)-malate + a quinone = a quinol + oxaloacetate [RHEA:46012]

Sub-pathway: isocitrate from oxaloacetate
Step 1 of 2: citrate synthase (unknown stereospecificity) (EC 2.3.3.16); citrate (Si)-synthase (EC 2.3.3.1). Genes: SAMN05216255_4070 (A0A239J0I4)
  oxaloacetate + acetyl-CoA + H2O = citrate + CoA + H(+) [RHEA:16845]
Step 1 of 2: citrate synthase (unknown stereospecificity) (EC 2.3.3.16); citrate (Si)-synthase (EC 2.3.3.1); 2-methylcitrate synthase (EC 2.3.3.5). Genes: SAMN05216255_1146 (A0A239AFY3)
  oxaloacetate + acetyl-CoA + H2O = citrate + CoA + H(+) [RHEA:16845]
  propanoyl-CoA + oxaloacetate + H2O = (2S,3S)-2-methylcitrate + CoA + H(+) [RHEA:23780]
Step 2 of 2: aconitate hydratase (EC 4.2.1.3). Genes: SAMN05216255_4089 (A0A239IZG0)
  citrate = D-threo-isocitrate [RHEA:10336]
Step 2 of 2: aconitate hydratase (EC 4.2.1.3); 2-methylisocitrate dehydratase (EC 4.2.1.99). Genes: SAMN05216255_1174 (A0A239AIF6)
  citrate = D-threo-isocitrate [RHEA:10336]
  (2S,3R)-3-hydroxybutane-1,2,3-tricarboxylate = 2-methyl-cis-aconitate + H2O [RHEA:17941]

Not placed at a step:
Other members. Genes: SAMN05216255_4068 (A0A239IY18)
